L-serine biosynthesis in Gramella jeungdoensis

Class: Amino-acid biosynthesis. Proteins placed by automatic annotation (unreviewed entries).

Sub-pathway: L-serine from 3-phospho-D-glycerate
Step 2 of 3: phosphoserine transaminase (EC 2.6.1.52). Genes: serC (E2488_02020, A0A4Y8AXC5)
  O-phospho-L-serine + 2-oxoglutarate = 3-phosphooxypyruvate + L-glutamate [RHEA:14329]
  4-(phosphooxy)-L-threonine + 2-oxoglutarate = (R)-3-hydroxy-2-oxo-4-phosphooxybutanoate + L-glutamate [RHEA:16573]
